Organism: Durio zibethinus
Source: MapMan bin assignment (PLAZA 5.0)

Genes assigned to this bin (2):
- Duzib068G1100
- Duzib205G0940

MapMan bin: Protein homeostasis > protein quality control > Hsp90 chaperone system > Hsp90-co-chaperone (SGT1)
Identifier: 19.1.6.3
Parent bin: Protein homeostasis > protein quality control > Hsp90 chaperone system
